Malonyl-CoA biosynthesis in Frigidibacter mobilis

Class: Lipid metabolism. Proteins placed by automatic annotation (unreviewed entries).

Sub-pathway: malonyl-CoA from acetyl-CoA
Step 1 of 1: biotin carboxylase (EC 6.3.4.14). Genes: AKL17_1999 (A0A159Z4K4)
  N(6)-biotinyl-L-lysyl-[protein] + hydrogencarbonate + ATP = N(6)-carboxybiotinyl-L-lysyl-[protein] + ADP + phosphate + H(+) [RHEA:13501]
Step 1 of 1: acetyl-CoA carboxytransferase (EC 2.1.3.15). Genes: accD (AKL17_4706, A0A159Z8P3), accA (AKL17_0181, A0A165SF68)
  N(6)-carboxybiotinyl-L-lysyl-[protein] + acetyl-CoA = N(6)-biotinyl-L-lysyl-[protein] + malonyl-CoA [RHEA:54728]
